D-ribose degradation in Paramaledivibacter caminithermalis DSM 15212

Class: Carbohydrate metabolism. Proteins placed by automatic annotation (unreviewed entries).

Sub-pathway: D-ribose 5-phosphate from beta-D-ribopyranose
Step 2 of 2: ribokinase (EC 2.7.1.15). Genes: rbsK (SAMN02745912_03106, A0A1M6RWW9)
  D-ribose + ATP = D-ribose 5-phosphate + ADP + H(+) [RHEA:13697]
